Organism: Brucella pseudogrignonensis. Proteins placed by automatic annotation (unreviewed entries).

Member: ureidoglycolate lyase (EC 4.3.2.3). Genes: allA (CEV34_2145, A0A256GLB8)
  (S)-ureidoglycolate = urea + glyoxylate [RHEA:11304]

Pathway: (S)-allantoin degradation (nitrogen metabolism) in Brucella pseudogrignonensis.
